# Glutathione metabolism - Halorubrum lacusprofundi
KEGG pathway hla00480
Organism: Halorubrum lacusprofundi (Prokaryotes > Archaea > Methanobacteriota > Halorubrum)
Derived from the reference map by orthology, which does not show that the pathway is active here.
Class: Metabolism > Metabolism of other amino acids

Reactions
  L-Glutamate => gamma-L-Glutamyl-L-cysteine. ATP + L-Glutamate + L-Cysteine <=> ADP + Orthophosphate + gamma-L-Glutamyl-L-cysteine (R00894, EC 6.3.2.2). Catalysed by glutamate---cysteine ligase / carboxylate-amine ligase: Hlac_0952.
  Glutathione => Cys-Gly + L-Glutamate. Glutathione + H2O <=> Cys-Gly + L-Glutamate (R00494, EC 3.4.19.13). Catalysed by gamma-glutamyltranspeptidase / glutathione hydrolase: Hlac_2090.
  Glutathione + L-Amino acid => (5-L-Glutamyl)-L-amino acid + Cys-Gly. Glutathione + L-Amino acid <=> Cys-Gly + (5-L-Glutamyl)-L-amino acid (R01262, EC 2.3.2.2). Catalysed by gamma-glutamyltranspeptidase / glutathione hydrolase: Hlac_2090.
  R-S-Glutathione => R-S-Cysteinylglycine + L-Glutamate. R-S-Glutathione + H2O <=> R-S-Cysteinylglycine + L-Glutamate (R03916, EC 2.3.2.2). Catalysed by gamma-glutamyltranspeptidase / glutathione hydrolase: Hlac_2090.
  NADP+ => NADPH. Isocitrate + NADP+ <=> 2-Oxoglutarate + CO2 + NADPH + H+ (R00267, EC 1.1.1.42). Catalysed by isocitrate dehydrogenase: Hlac_2330.
  NADP+ => NADPH. 6-Phospho-D-gluconate + NADP+ <=> D-Ribulose 5-phosphate + CO2 + NADPH + H+ (R01528, EC 1.1.1.44). Catalysed by 6-phosphogluconate dehydrogenase: Hlac_1605.

Compounds on the reference map, across all species
NADPH; NADP+; Acetyl-CoA; L-Glutamate; Glycine; Glutathione; Ascorbate; L-Ornithine; L-Cysteine; Glutathione disulfide; Putrescine; L-Amino acid; Spermidine; gamma-L-Glutamyl-L-cysteine; Spermine; RX; Cys-Gly; Cadaverine; 5-Oxoproline; Trypanothione; R-S-Glutathione; Trypanothione disulfide; Bis-gamma-glutamylcystine; (5-L-Glutamyl)-L-amino acid; Dehydroascorbate; S-Substituted L-cysteine; S-Substituted N-acetyl-L-cysteine; R-S-Cysteinylglycine; Glutathionylspermidine; Glutathionylspermine; Bis(glutathionyl)spermine; Bis(glutathionyl)spermine disulfide; Aminopropylcadaverine; Glutathionylaminopropylcadaverine; Homotrypanothione; Homotrypanothione disulfide; Tryparedoxin; Tryparedoxin disulfide

Related pathways
  Arginine biosynthesis; Alanine, aspartate and glutamate metabolism; Cysteine and methionine metabolism; Taurine and hypotaurine metabolism; Cyanoamino acid metabolism
